# Coenzyme metabolism > chlorophyll metabolism > chlorophyll biosynthesis > Mg-protoporphyrin IX O-methyltransferase (CHLM)

Organism: Miscanthus sinensis
Source: MapMan bin assignment (PLAZA 5.0)

Genes assigned to this bin (2):
- Misin18G017200
- Misin19G000400

Identifier: 7.13.1.2
Parent bin: Coenzyme metabolism > chlorophyll metabolism > chlorophyll biosynthesis
